alpha-Linolenic acid metabolism in Gallus gallus
Subsystem of Path2Models BMID000000141254, a genome-scale metabolic model of Gallus gallus. It holds 9 reactions and 25 genes.
The model assigns no subsystems; reactions are grouped by the KEGG pathway of their KEGG reaction, so a group may be only a fragment of its pathway. Arrows are two-way because the pipeline did not curate directions.

1. R07896, EC 1.3.3.6
   FADH2 + OPC4-trans-2-enoyl-CoA <=> OPC4-CoA + FAD  (intracellular)
   Genes: ACOX1 or ACOX3

2. R07895, EC 2.3.1.16
   CoA + OPC6-3-ketoacyl-CoA <=> acetyl-CoA(4-) + OPC4-CoA  (intracellular)
   Genes: ACAA1

3. R07899, EC 2.3.1.16
   CoA + OPC4-3-ketoacyl-CoA <=> acetyl-CoA(4-) + jasmonoyl-CoA  (intracellular)
   Genes: ACAA1

4. R07891, EC 2.3.1.16
   CoA + OPC8-3-ketoacyl-CoA <=> acetyl-CoA(4-) + OPC6-CoA  (intracellular)
   Genes: ACAA1

5. R07892, EC 1.3.3.6
   FADH2 + OPC6-trans-2-enoyl-CoA <=> OPC6-CoA + FAD  (intracellular)
   Genes: ACOX1 or ACOX3

6. R07888, EC 1.3.3.6
   FADH2 + OPC8-trans-2-enoyl-CoA <=> OPC8-CoA + FAD  (intracellular)
   Genes: ACOX1 or ACOX3

7. R07861, EC 1.14.19.-
   2 H2O + stearidonate + an oxidized electron acceptor <=> AH2 + dioxygen + alpha-linolenate  (intracellular)
   Genes: FADS2

8. R07859, EC 3.1.1.4
   alpha-linolenate + 1-acylglycerophosphocholine <=> a 1,2-diacyl-sn-glycero-3-phosphocholine + H2O  (intracellular)
   Genes: PROCA1 or PLA2G4A or PLA2G10 or PLA2G1B or PLA2G6 or PLA2G10L or LOC423226 or PLA2G4EL6 or LOC423229 or PLA2G12B or PLA2G2E or PLA2G2A or LOC428870 or PLA2G4F or PLA2G1BL or LOC771552 or LOC771560 or PLA2G4EL2 or PLA2G5 or PLB1 or PLA2G12A

9. R07860, EC 3.1.1.32
   2-acylglycerophosphocholine + alpha-linolenate <=> a 1,2-diacyl-sn-glycero-3-phosphocholine + H2O  (intracellular)
   Genes: PROCA1 or PLA2G4A or PLA2G10 or PLA2G1B or PLA2G6 or PLA2G10L or LOC423226 or PLA2G4EL6 or LOC423229 or PLA2G12B or PLA2G2E or PLA2G2A or LOC428870 or PLA2G4F or PLA2G1BL or LOC771552 or LOC771560 or PLA2G4EL2 or PLA2G5 or PLB1 or PLA2G12A

Genes: ACOX1, ACOX3, ACAA1, PROCA1, PLA2G4A, PLA2G10, PLA2G1B, PLA2G6, PLA2G10L, LOC423226, PLA2G4EL6, LOC423229, PLA2G12B, PLA2G2E, PLA2G2A, LOC428870, PLA2G4F, PLA2G1BL, LOC771552, LOC771560, PLA2G4EL2, PLA2G5, PLB1, PLA2G12A, FADS2